# Tdg
Organism: Mus musculus (translated from human by orthology)
Evidence: text mining, prediction, high-throughput screens or automatic expansion of pathway diagrams; not curated as such by hand
Identifier: P56581
Protein name: G/T mismatch-specific thymine DNA glycosylase

Text-mined or predicted regulation:
1. Esr1 (Estrogen receptor) induces transcription of Tdg [ExTRI; PMID 12874288]
2. Tp53 (Cellular tumor antigen p53) induces transcription of Tdg [ExTRI; PMID 23165212]
3. Transcription factors without a cited paper, each regulates transcription of Tdg: E2f1, Gata3, Mitf, Znf263 [PAZAR, DoRothEA confidence D]; E2f4 [ARACNe-GTEx, PAZAR, DoRothEA confidence D]; Max, Usf1, Usf2 [ENCODE-proximal]; Stat1 [JASPAR, PAZAR, DoRothEA confidence C]